Protein modification > phosphorylation > protein kinase (NAK)
Solanum tuberosum, MapMan bin assignment (PLAZA 5.0)

Identifier: 18.4.13
Parent bin: Protein modification > phosphorylation

Genes assigned to this bin (4):
- LOC102600943 (serine/threonine-protein kinase 16-like)
- LOC102601581 (serine/threonine-protein kinase 16)
- LOC102601761 (probable serine/threonine-protein kinase DDB_G0276461)
- LOC102604374 (serine/threonine-protein kinase 16-like)
